One subsystem of EMBL GEMs Marinomonas profundimaris D104, a genome-scale metabolic model of Marinomonas profundimaris D104: 3 reactions and 2 genes.
The model file names no subsystems; reactions are grouped by the subsystem or pathway that their identifiers have in BiGG, VMH, KEGG or MetaCyc, so a group may be only a fragment of its pathway.

1. Dehydrogluconokinase, EC 2.7.1.13
   ATP + 2 H+ + 2-Dehydro-D-gluconate -> ADP + 6-Phospho-2-dehydro-D-gluconate  (cytosol)
   Genes: WP_024024628.1

2. Phosphogluconate 2 dehydrogenase, EC 1.1.1.43
   NADPH + 6-Phospho-2-dehydro-D-gluconate <-> 6-Phospho-D-gluconate + 2 H+ + NADP+  (cytosol)
   Genes: WP_024024629.1

3. GADktpp, EC 1.1.99.3
   FAD [cytosol] + D-Gluconate [periplasm] <-> FADH2 [cytosol] + 2-Dehydro-D-gluconate [periplasm]

Genes: WP_024024628.1, WP_024024629.1

Subsystem: Glycolysis